# Vitamin B6 metabolism - Candidatus Schneideria nysicola
KEGG pathway sny00750
Organism: Candidatus Schneideria nysicola (Prokaryotes > Bacteria > Enterobacteria > Schneideria)
Projected from a reference pathway through KEGG orthologs, so not all of it need apply to this organism.
Class: Metabolism > Metabolism of cofactors and vitamins

Pyridoxal phosphate biosynthesis, erythrose-4P => pyridoxal-P (module M00124, partly present)
(1) D-Erythrose 4-phosphate <=> 4-Phospho-D-erythronate. Reaction R01825. No gene is listed for this step.
(2) 4-Phospho-D-erythronate <=> 2-Oxo-3-hydroxy-4-phosphobutanoate. 4-Phospho-D-erythronate + NAD+ <=> 2-Oxo-3-hydroxy-4-phosphobutanoate + NADH + H+ (R04210, EC 1.1.1.290). Catalysed by erythronate-4-phosphate dehydrogenase: KEC38_00390.
(3) 2-Oxo-3-hydroxy-4-phosphobutanoate <=> O-Phospho-4-hydroxy-L-threonine. O-Phospho-4-hydroxy-L-threonine + 2-Oxoglutarate <=> 2-Oxo-3-hydroxy-4-phosphobutanoate + L-Glutamate (R05085, EC 2.6.1.52). Catalysed by phosphoserine aminotransferase: serC (KEC38_02120).
(4) O-Phospho-4-hydroxy-L-threonine => 2-Amino-3-oxo-4-phosphonooxybutyrate. O-Phospho-4-hydroxy-L-threonine + NAD+ <=> 2-Amino-3-oxo-4-phosphonooxybutyrate + NADH + H+ (R05681, EC 1.1.1.262). Catalysed by 4-hydroxythreonine-4-phosphate dehydrogenase: pdxA (KEC38_00120).
(5) 2-Amino-3-oxo-4-phosphonooxybutyrate => 3-Amino-2-oxopropyl phosphate. 2-Amino-3-oxo-4-phosphonooxybutyrate <=> 3-Amino-2-oxopropyl phosphate + CO2 (R07406, EC 1.1.1.262). Catalysed by 4-hydroxythreonine-4-phosphate dehydrogenase: pdxA.
(6) 3-Amino-2-oxopropyl phosphate => Pyridoxine phosphate. 3-Amino-2-oxopropyl phosphate + 1-Deoxy-D-xylulose 5-phosphate <=> Pyridoxine phosphate + Orthophosphate + 2 H2O (R05838, EC 2.6.99.2). Catalysed by pyridoxine 5-phosphate synthase: pdxJ (KEC38_00310).
(7) Pyridoxine phosphate => Pyridoxal phosphate. Pyridoxine phosphate + Oxygen <=> Hydrogen peroxide + Pyridoxal phosphate (R00278, EC 1.4.3.5). Catalysed by pyridoxamine 5'-phosphate oxidase: pdxH (KEC38_00055).

Further reactions
  O-Phospho-4-hydroxy-L-threonine => 4-Hydroxy-L-threonine. O-Phospho-4-hydroxy-L-threonine + H2O <=> 4-Hydroxy-L-threonine + Orthophosphate (R05086, EC 4.2.3.1). Catalysed by threonine synthase: thrC (KEC38_00955).
  Pyridoxine <=> Pyridoxal. Pyridoxine + Oxygen <=> Pyridoxal + Hydrogen peroxide (R01711, EC 1.4.3.5). Catalysed by pyridoxamine 5'-phosphate oxidase: pdxH.
  Pyridoxamine phosphate => Pyridoxal phosphate. Pyridoxamine phosphate + H2O + Oxygen <=> Pyridoxal phosphate + Ammonia + Hydrogen peroxide (R00277, EC 1.4.3.5). Catalysed by pyridoxamine 5'-phosphate oxidase: pdxH.
  Pyridoxamine <=> Pyridoxal. Pyridoxamine + H2O + Oxygen <=> Pyridoxal + Ammonia + Hydrogen peroxide (R01710, EC 1.4.3.5). Catalysed by pyridoxamine 5'-phosphate oxidase: pdxH.
